One subsystem of EMBL GEMs Dickeya paradisiaca NCPPB 2511, a genome-scale metabolic model of Dickeya paradisiaca NCPPB 2511: 3 reactions and 18 genes.
The model file names no subsystems; reactions are grouped by the subsystem or pathway that their identifiers have in BiGG, VMH, KEGG or MetaCyc, so a group may be only a fragment of its pathway.

reaction | equation | compartment | EC | gene rule | PMID
L-arginine transport via ABC system | ATP [cytosol] + H2O [cytosol] + L-Arginine [extracellular space] => ADP [cytosol] + L-Arginine [cytosol] + H+ [cytosol] + Phosphate [cytosol] | several | 3.6.3.21 | (WP_015853968.1 and WP_015853970.1 and WP_015853971.1 and WP_015853972.1) or (WP_015854176.1 and WP_015854248.1 and WP_015854249.1 and WP_015854250.1) | -
L-lysine transport via ABC system | ATP [cytosol] + H2O [cytosol] + L-Lysine [extracellular space] => ADP [cytosol] + H+ [cytosol] + L-Lysine [cytosol] + Phosphate [cytosol] | several | 3.6.3.21 | WP_015854176.1 and WP_015854248.1 and WP_015854249.1 and WP_015854250.1 | -
L-threonine transport via ABC system | ATP [cytosol] + H2O [cytosol] + L-Threonine [extracellular space] => ADP [cytosol] + H+ [cytosol] + Phosphate [cytosol] + L-Threonine [cytosol] | several | - | (WP_012764240.1 and WP_012764242.1 and WP_012764243.1 and WP_012764244.1 and WP_023638133.1) or (WP_015855513.1 and WP_015855514.1 and WP_015855515.1 and WP_015855516.1 and WP_015855517.1) | -

Subsystem: ATP-driven transport